Protein modification > phosphorylation > TKL protein kinase superfamily > receptor-like protein kinase (RLCK-V)
Capsicum annuum, MapMan bin assignment (PLAZA 5.0)

Identifier: 18.4.1.35
Parent bin: Protein modification > phosphorylation > TKL protein kinase superfamily

Genes assigned to this bin (8):
CAN.G1030.23, CAN.G1194.9, CAN.G126.26, CAN.G1374.23, CAN.G1412.3, CAN.G484.88, CAN.G585.26, CAN.G78.111
